LPS core biosynthesis in Novipirellula aureliae

Class: Bacterial outer membrane biogenesis. Proteins placed by automatic annotation (unreviewed entries).

Member: lipid IVA 3-deoxy-D-manno-octulosonic acid transferase (EC 2.4.99.12). Genes: waaA (Q31b_07700, A0A5C6EAP9)
  lipid IVA (E. coli) + CMP-3-deoxy-beta-D-manno-octulosonate = alpha-Kdo-(2->6)-lipid IVA (E. coli) + CMP + H(+) [RHEA:28066]
